glutamate dependent acid resistance

Organism: Listeria monocytogenes 10403S
Source: 10403s_RastCyc 1.0.2.1
This pathway was predicted computationally in this organism.

Reactions in order:
1. H+ + L-glutamate => CO2 + 4-aminobutanoate (EC 4.1.1.15; GLUTDECARBOX-RXN)
   enzyme: Glutamate decarboxylase, encoded by gadD1 (LMRG_00139), gadD3 (LMRG_01814), gadD2 (LMRG_01479)

Genes (3): gadD1, gadD3, gadD2

Identifier: PWY0-1305
Pathway class: Acid Resistance; L-glutamate Degradation
Evidence: computational
